Isopentenyl diphosphate biosynthesis via DXP pathway in Azospirillum palustre

Class: Isoprenoid biosynthesis. Proteins placed by automatic annotation (unreviewed entries).

Sub-pathway: isopentenyl diphosphate from 1-deoxy-D-xylulose 5-phosphate
Step 1 of 6: 1-deoxy-D-xylulose-5-phosphate reductoisomerase (EC 1.1.1.267). Genes: dxr (CRT60_29250, A0A2B8B7J2)
  2-C-methyl-D-erythritol 4-phosphate + NADP(+) = 1-deoxy-D-xylulose 5-phosphate + NADPH + H(+) [RHEA:13717]
Step 3 of 6: 4-(cytidine 5'-diphospho)-2-C-methyl-D-erythritol kinase (EC 2.7.1.148). Genes: ispE (CRT60_04495, A0A2B8BL11)
  4-CDP-2-C-methyl-D-erythritol + ATP = 4-CDP-2-C-methyl-D-erythritol 2-phosphate + ADP + H(+) [RHEA:18437]
Step 4 of 6: 2-C-methyl-D-erythritol 2,4-cyclodiphosphate synthase (EC 4.6.1.12); 2-C-methyl-D-erythritol 4-phosphate cytidylyltransferase (EC 2.7.7.60). Genes: ispDF (CRT60_28705, A0A2B8B8D3)
  4-CDP-2-C-methyl-D-erythritol 2-phosphate = 2-C-methyl-D-erythritol 2,4-cyclic diphosphate + CMP [RHEA:23864]
  2-C-methyl-D-erythritol 4-phosphate + CTP + H(+) = 4-CDP-2-C-methyl-D-erythritol + diphosphate [RHEA:13429]
Step 5 of 6: (E)-4-hydroxy-3-methylbut-2-enyl-diphosphate synthase (flavodoxin) (EC 1.17.7.3). Genes: ispG (CRT60_22345, A0A2B8B550)
  (2E)-4-hydroxy-3-methylbut-2-enyl diphosphate + oxidized [flavodoxin] + H2O + 2 H(+) = 2-C-methyl-D-erythritol 2,4-cyclic diphosphate + reduced [flavodoxin] [RHEA:43604]
Step 6 of 6: 4-hydroxy-3-methylbut-2-enyl diphosphate reductase (EC 1.17.7.4). Genes: ispH (CRT60_29100, A0A2B8B8L7)
  isopentenyl diphosphate + 2 oxidized [2Fe-2S]-[ferredoxin] + H2O = (2E)-4-hydroxy-3-methylbut-2-enyl diphosphate + 2 reduced [2Fe-2S]-[ferredoxin] + 2 H(+) [RHEA:24488]
  dimethylallyl diphosphate + 2 oxidized [2Fe-2S]-[ferredoxin] + H2O = (2E)-4-hydroxy-3-methylbut-2-enyl diphosphate + 2 reduced [2Fe-2S]-[ferredoxin] + 2 H(+) [RHEA:24825]
